# Notch signaling pathway - Agelaius tricolor (tricolored blackbird)
KEGG pathway atrc04330
Organism: Agelaius tricolor (tricolored blackbird) (Eukaryotes > Animals > Birds > Passeriformes)
Projected from a reference pathway through KEGG orthologs, so not all of it need apply to this organism.
Only part of this genome's gene assignments is listed here.
Class: Environmental Information Processing > Signal transduction

The Notch signaling pathway is an evolutionarily conserved, intercellular signaling mechanism essential for proper embryonic development in all metazoan organisms in the Animal kingdom. The Notch proteins (Notch1-Notch4 in vertebrates) are single-pass receptors that are activated by the Delta (or Delta-like) and Jagged/Serrate families of membrane-bound ligands. They are transported to the plasma membrane as cleaved, but otherwise intact polypeptides. Interaction with ligand leads to two additional proteolytic cleavages that liberate the Notch intracellular domain (NICD) from the plasma membrane. The NICD translocates to the nucleus, where it forms a complex with the DNA binding protein CSL, displacing a histone deacetylase (HDAc)-co-repressor (CoR) complex from CSL. Components of an activation complex, such as MAML1 and histone acetyltransferases (HATs), are recruited to the NICD-CSL complex, leading to the transcriptional activation of Notch target genes.

[Interactions and regulation (reference wiring, genes placed by orthology)]
- MFNG/LFNG/RFNG activates and inhibits NOTCH1/NOTCH2.
- NOTCH1/NOTCH2 activates DTX4 group (DTX4, DTX3L, DTX1, DTX2, DTX3).
- NOTCH1/NOTCH2 is linked to RBPJ/RBPJL via Notch intracellular domain.
- RBPJ/RBPJL induces expression of HES1 group (HES1, HES4, 139600581 [HES5], 139600672 [HES5]) and HEY1/HEY2/HEYL.
- RBPJ/RBPJL binds SNW1.
- DLL4/DLL1 activates NOTCH1/NOTCH2.
- JAG1/JAG2 activates and inhibits NOTCH1/NOTCH2.
- ADAM17 activates NOTCH1/NOTCH2.
- NUMB inhibits NOTCH1/NOTCH2.
- ITCH inhibits NOTCH1/NOTCH2 by ubiquitination.
- The complex of APH1A/139589301 [APH1] + PSEN1/PSEN2 + PSENEN + NCSTN activates NOTCH1/NOTCH2.
- EP300 group (EP300, CREBBP, KAT2B, KAT2A) activates RBPJ/RBPJL.
- DVL3/DVL1 inhibits NOTCH1/NOTCH2.
- SPEN inhibits RBPJ/RBPJL.
- The complex of HDAC2/HDAC1 + CTBP2/CTBP1/139597894 [CTBP] inhibits RBPJ/RBPJL.
- HES1/HES4 inhibits RBPJ/RBPJL.
- The complex of HDAC2/HDAC1 + 139588979 [GRO] inhibits RBPJ/RBPJL.
- The complex of HDAC2/HDAC1 + CIRSR + NCOR2 inhibits RBPJ/RBPJL.
- ATXN1L/ATXN1 inhibits RBPJ/RBPJL.

[Genes]
- DVL3 (139595041): segment polarity protein dishevelled [K02353]
- DVL1 (139600774): segment polarity protein dishevelled [K02353]
- NOTCH1 (139603288): Notch 1 [K02599]
- 139597894: C-terminal binding protein [K04496; EC 1.1.1.428]
- CTBP2 (139599263): C-terminal binding protein [K04496; EC 1.1.1.428]
- CTBP1 (139599798): C-terminal binding protein [K04496; EC 1.1.1.428]
- 139588979: transducin-like enhancer protein 1 isoform X1 [K04497]
- EP300 (139588059): E1A/CREB-binding protein [K04498; EC 2.3.1.48]
- CREBBP (139598260): E1A/CREB-binding protein [K04498; EC 2.3.1.48]
- PSEN1 (139590101): presenilin 1 [K04505; EC 3.4.23.-]
- PSEN2 (139587384): presenilin 2 [K04522; EC 3.4.23.-]
- ITCH (139604277): E3 ubiquitin-protein ligase Itchy [K05632; EC 2.3.2.26]
- MFNG (139587991): fringe [K05948; EC 2.4.1.222]
- LFNG (139598053): fringe [K05948; EC 2.4.1.222]
- RFNG (139602016): fringe [K05948; EC 2.4.1.222]
- DLL4 (139590160): delta [K06051]
- DLL1 (139592017): delta [K06051]
- JAG1 (139594279): jagged-1 [K06052]
- RBPJ (139592539): recombining binding protein suppressor of hairless [K06053]
- RBPJL (139599317): recombining binding protein suppressor of hairless [K06053]
- HES1 (139594974): hairy and enhancer of split 1 [K06054]
- HES4 (139600669): hairy and enhancer of split 1 [K06054]
- 139600581: transcription factor HES-5-like [K06055]
- 139600672: transcription factor HES-5-like [K06055]
- NUMB (139590103): numb [K06057]
- DTX4 (139590459): deltex [K06058; EC 2.3.2.27]
- DTX3L (139593883): deltex [K06058; EC 2.3.2.27]
- DTX1 (139598842): deltex [K06058; EC 2.3.2.27]
- DTX2 (139599916): deltex [K06058; EC 2.3.2.27]
- DTX3 (139604709): deltex [K06058; EC 2.3.2.27]
- ADAM17 (139596649): disintegrin and metalloproteinase domain-containing protein 17 [K06059; EC 3.4.24.86]
- KAT2B (139591115): histone acetyltransferase [K06062; EC 2.3.1.48]
- KAT2A (139601585): histone acetyltransferase [K06062; EC 2.3.1.48]
- SNW1 (139589875): SNW domain-containing protein 1 [K06063]
- NCOR2 (139598504): nuclear receptor co-repressor 2 [K06065]
- CIRSR (139593663): CBF1 interacting corepressor [K06066]
- HDAC2 (139595218): histone deacetylase 1/2 [K06067; EC 3.5.1.98]
- HDAC1 (139602863): histone deacetylase 1/2 [K06067; EC 3.5.1.98]
- PSENEN (139587221): presenilin enhancer 2 [K06170]
- NCSTN (139585003): nicastrin [K06171]
- APH1A (139585119): gamma-secretase subunit APH-1 [K06172]
- 139589301: gamma-secretase subunit APH-1 [K06172]
- HEY1 (139587250): hairy and enhancer of split related with YRPW motif [K09091]
- HEY2 (139594861): hairy and enhancer of split related with YRPW motif [K09091]
- HEYL (139602891): hairy and enhancer of split related with YRPW motif [K09091]
- NOTCH2 (139594095): Notch 2 [K20994]
- JAG2 (139589706): jagged-2 [K21635]
- ATXN1L (139596554): ataxin-1 [K23616]
- ATXN1 (139601995): ataxin-1 [K23616]
- SPEN (139600842): Msx2-interacting protein [K25100]
